# RNA biosynthesis > RNA polymerase II-dependent transcription > transcription initiation > TFIIa basal transcription factor heterodimer > large subunit

Organism: Petunia axillaris
Source: MapMan bin assignment (PLAZA 5.0)

Genes assigned to this bin (2):
- Peaxi162Scf00481g00323
- Peaxi162Scf00481g00330

Identifier: 15.3.3.1.1
Parent bin: RNA biosynthesis > RNA polymerase II-dependent transcription > transcription initiation > TFIIa basal transcription factor heterodimer
